Menaquinone biosynthesis in Shewanella frigidimarina NCIMB 400

Class: Quinol/quinone metabolism. Proteins placed by automatic annotation (unreviewed entries).

Sub-pathway: menaquinol from 1,4-dihydroxy-2-naphthoate
Step 1 of 2: 1,4-dihydroxy-2-naphthoate polyprenyltransferase (EC 2.5.1.74). Genes: menA (Sfri_2723, Q07ZK1)
  an all-trans-polyprenyl diphosphate + 1,4-dihydroxy-2-naphthoate + H(+) = a 2-demethylmenaquinol + CO2 + diphosphate [RHEA:26478]

Not placed at a step:
Member: isochorismate synthase (EC 5.4.4.2). Genes: menF (Sfri_3913, Q07W76)
  chorismate = isochorismate [RHEA:18985]
Member: 1,4-dihydroxy-2-naphthoyl-CoA synthase (EC 4.1.3.36). Genes: menB (Sfri_4030, Q07VV9)
  2-succinylbenzoyl-CoA + H(+) = 1,4-dihydroxy-2-naphthoyl-CoA + H2O [RHEA:26562]
